# Chromatin organisation > nucleosome remodeling > other chromatin remodeling activities > Rad54-like group

Organism: Cucumis sativus L.
Source: MapMan bin assignment (PLAZA 5.0)

Chromatin organisation > nucleosome remodeling > other chromatin remodeling activities > Rad54-like group > chromatin remodeling factor (RAD54) (1):
- CsaV3_3G018560

Chromatin organisation > nucleosome remodeling > other chromatin remodeling activities > Rad54-like group > chromatin remodeling factor (ATRX) (1):
- CsaV3_2G009970

Identifier: 12.4.8.1
Parent bin: Chromatin organisation > nucleosome remodeling > other chromatin remodeling activities
Child terms with annotated genes: Chromatin organisation > nucleosome remodeling > other chromatin remodeling activities > Rad54-like group > chromatin remodeling factor (RAD54) (1); Chromatin organisation > nucleosome remodeling > other chromatin remodeling activities > Rad54-like group > chromatin remodeling factor (ATRX) (1)
